EMBL GEMs Vibrio xiamenensis CGMCC 1 10228: Transport, Inner Membrane (part 1 of 2)
Organism: Vibrio xiamenensis CGMCC 1 10228
219 reactions and 164 genes.
The model file names no subsystems; reactions are grouped by the subsystem or pathway that their identifiers have in BiGG, VMH, KEGG or MetaCyc, so a group may be only a fragment of its pathway.

- 1,2-Diacyl-sn-glycerol (dihexadec-9-enoyl, n-C16:1) [periplasm] -> 1,2-Diacyl-sn-glycerol (dihexadec-9-enoyl, n-C16:1) [cytosol]. 1,2 diacylglycerol transport via flipping (periplasm to cytoplasm, n-C16:1), no gene assigned.
- (R)-Propane-1,2-diol [periplasm] <-> (R)-Propane-1,2-diol [cytosol]. (R)-Propane-1,2-diol facilitated transport (periplasm), no gene assigned.
- (S)-Propane-1,2-diol [periplasm] <-> (S)-Propane-1,2-diol [cytosol]. (S)-Propane-1,2-diol facilitated transport (periplasm), encoded by WP_093273230.1.
- ATP [cytosol] + H2O [cytosol] + 1,4-alpha-D-glucan [periplasm] -> 1,4-alpha-D-glucan [cytosol] + ADP [cytosol] + H+ [cytosol] + Phosphate [cytosol]. 1,4-alpha-D-glucan transport via ABC system (periplasm), encoded by WP_093273398.1 and WP_093273400.1 and WP_093273403.1 and WP_093273405.1.
- 2-dodecanoyl-sn-glycerol 3-phosphate [periplasm] -> 2-dodecanoyl-sn-glycerol 3-phosphate [cytosol]. 2-Acyl-sn-glycero-3-phosphatidate (n-C12:0) transporter via facilitated diffusion (periplasm), no gene assigned.
- 2-tetradecanoyl-sn-glycerol 3-phosphate [periplasm] -> 2-tetradecanoyl-sn-glycerol 3-phosphate [cytosol]. 2-Acyl-sn-glycero-3-phosphatidate (n-C14:0) transporter via facilitated diffusion (periplasm), no gene assigned.
- 2-tetradec-7-enoyl-sn-glycerol 3-phosphate [periplasm] -> 2-tetradec-7-enoyl-sn-glycerol 3-phosphate [cytosol]. 2-Acyl-sn-glycero-3-phosphatidate (n-C14:1) transporter via facilitated diffusion (periplasm), no gene assigned.
- 2-hexadecanoyl-sn-glycerol 3-phosphate [periplasm] -> 2-hexadecanoyl-sn-glycerol 3-phosphate [cytosol]. 2-Acyl-sn-glycero-3-phosphatidate (n-C16:0) transporter via facilitated diffusion (periplasm), no gene assigned.
- 2-hexadec-9-enoyl-sn-glycerol 3-phosphate [periplasm] -> 2-hexadec-9-enoyl-sn-glycerol 3-phosphate [cytosol]. 2-Acyl-sn-glycero-3-phosphatidate (n-C16:1) transporter via facilitated diffusion (periplasm), no gene assigned.
- 2-octadecanoyl-sn-glycerol 3-phosphate [periplasm] -> 2-octadecanoyl-sn-glycerol 3-phosphate [cytosol]. 2-Acyl-sn-glycero-3-phosphatidate (n-C18:0) transporter via facilitated diffusion (periplasm), no gene assigned.
- 2-octadec-11-enoyl-sn-glycerol 3-phosphate [periplasm] -> 2-octadec-11-enoyl-sn-glycerol 3-phosphate [cytosol]. 2-Acyl-sn-glycero-3-phosphatidate (n-C18:1) transporter via facilitated diffusion (periplasm), no gene assigned.
- 2-Acyl-sn-glycero-3-phosphoethanolamine (n-C12:0) [periplasm] -> 2-Acyl-sn-glycero-3-phosphoethanolamine (n-C12:0) [cytosol]. 2-Acyl-sn-glycero-3-phosphoethanolamine (n-C12:0) transporter via facilitated diffusion (periplasm), no gene assigned.
- 2-Acyl-sn-glycero-3-phosphoethanolamine (n-C14:0) [periplasm] -> 2-Acyl-sn-glycero-3-phosphoethanolamine (n-C14:0) [cytosol]. 2-Acyl-sn-glycero-3-phosphoethanolamine (n-C14:0) transporter via facilitated diffusion (periplasm), no gene assigned.
- 2-Acyl-sn-glycero-3-phosphoethanolamine (n-C14:1) [periplasm] -> 2-Acyl-sn-glycero-3-phosphoethanolamine (n-C14:1) [cytosol]. 2-Acyl-sn-glycero-3-phosphoethanolamine (n-C14:1) transporter via facilitated diffusion (periplasm), no gene assigned.
- 2-Acyl-sn-glycero-3-phosphoethanolamine (n-C16:0) [periplasm] -> 2-Acyl-sn-glycero-3-phosphoethanolamine (n-C16:0) [cytosol]. 2-Acyl-sn-glycero-3-phosphoethanolamine (n-C16:0) transporter via facilitated diffusion (periplasm), no gene assigned.
- 2-Acyl-sn-glycero-3-phosphoethanolamine (n-C16:1) [periplasm] -> 2-Acyl-sn-glycero-3-phosphoethanolamine (n-C16:1) [cytosol]. 2-Acyl-sn-glycero-3-phosphoethanolamine (n-C16:1) transporter via facilitated diffusion (periplasm), no gene assigned.
- 2-Acyl-sn-glycero-3-phosphoethanolamine (n-C18:0) [periplasm] -> 2-Acyl-sn-glycero-3-phosphoethanolamine (n-C18:0) [cytosol]. 2-Acyl-sn-glycero-3-phosphoethanolamine (n-C18:0) transporter via facilitated diffusion (periplasm), no gene assigned.
- 2-Acyl-sn-glycero-3-phosphoethanolamine (n-C18:1) [periplasm] -> 2-Acyl-sn-glycero-3-phosphoethanolamine (n-C18:1) [cytosol]. 2-Acyl-sn-glycero-3-phosphoethanolamine (n-C18:1) transporter via facilitated diffusion (periplasm), no gene assigned.
- 2-Acyl-sn-glycero-3-phosphoglycerol (n-C12:0) [periplasm] -> 2-Acyl-sn-glycero-3-phosphoglycerol (n-C12:0) [cytosol]. 2-Acyl-sn-glycero-3-phosphoglycerol (n-C12:0) transporter via facilitated diffusion (periplasm), no gene assigned.
- 2-Acyl-sn-glycero-3-phosphoglycerol (n-C14:0) [periplasm] -> 2-Acyl-sn-glycero-3-phosphoglycerol (n-C14:0) [cytosol]. 2-Acyl-sn-glycero-3-phosphoglycerol (n-C14:0) transporter via facilitated diffusion (periplasm), no gene assigned.
- 2-Acyl-sn-glycero-3-phosphoglycerol (n-C14:1) [periplasm] -> 2-Acyl-sn-glycero-3-phosphoglycerol (n-C14:1) [cytosol]. 2-Acyl-sn-glycero-3-phosphoglycerol (n-C14:1) transporter via facilitated diffusion (periplasm), no gene assigned.
- 2-Acyl-sn-glycero-3-phosphoglycerol (n-C16:0) [periplasm] -> 2-Acyl-sn-glycero-3-phosphoglycerol (n-C16:0) [cytosol]. 2-Acyl-sn-glycero-3-phosphoglycerol (n-C16:0) transporter via facilitated diffusion (periplasm), no gene assigned.
- 2-Acyl-sn-glycero-3-phosphoglycerol (n-C16:1) [periplasm] -> 2-Acyl-sn-glycero-3-phosphoglycerol (n-C16:1) [cytosol]. 2-Acyl-sn-glycero-3-phosphoglycerol (n-C16:1) transporter via facilitated diffusion (periplasm), no gene assigned.
- 2-Acyl-sn-glycero-3-phosphoglycerol (n-C18:0) [periplasm] -> 2-Acyl-sn-glycero-3-phosphoglycerol (n-C18:0) [cytosol]. 2-Acyl-sn-glycero-3-phosphoglycerol (n-C18:0) transporter via facilitated diffusion (periplasm), no gene assigned.
- 2-Acyl-sn-glycero-3-phosphoglycerol (n-C18:1) [periplasm] -> 2-Acyl-sn-glycero-3-phosphoglycerol (n-C18:1) [cytosol]. 2-Acyl-sn-glycero-3-phosphoglycerol (n-C18:1) transporter via facilitated diffusion (periplasm), no gene assigned.
- 3-Hydroxypropanoate [cytosol] + H+ [cytosol] -> 3-Hydroxypropanoate [periplasm] + H+ [periplasm]. 3-hydroxypropionate transport via proton symport (periplasm), no gene assigned.
- H+ [periplasm] + 3-Oxoadipate [periplasm] <-> H+ [cytosol] + 3-Oxoadipate [cytosol]. 3OXOADPt LPAREN pp RPAREN, no gene assigned.
- H+ [periplasm] + 4-Hydroxyphenylacetate [periplasm] -> H+ [cytosol] + 4-Hydroxyphenylacetate [cytosol]. 4 hydroxyphenylacetate transport in via proton symport periplasm, encoded by WP_093271015.1 or WP_093278967.1.
- H+ [periplasm] + 4-Hydroxy-L-threonine [periplasm] <-> 4-Hydroxy-L-threonine [cytosol] + H+ [cytosol]. 4-hydroxy-L-threonine transport, no gene assigned.
- 5-Dehydro-D-gluconate [periplasm] + H+ [periplasm] <-> 5-Dehydro-D-gluconate [cytosol] + H+ [cytosol]. 5-Dehydro-D-gluconate transport via proton symport, reversible (periplasm), encoded by WP_093274763.1.
- Acetoacetate [periplasm] + H+ [periplasm] <-> Acetoacetate [cytosol] + H+ [cytosol]. Acetoacetate transport via proton symport  (periplasm), no gene assigned.
- Acetaldehyde [periplasm] <-> Acetaldehyde [cytosol]. Acetaldehyde reversible transport (periplasm), spontaneous (no gene).
- Phosphoenolpyruvate [cytosol] + N-Acetyl-D-glucosamine [periplasm] -> N-Acetyl-D-glucosamine 6-phosphate [cytosol] + Pyruvate [cytosol]. N-Acetyl-D-glucosamine transport via PEP:Pyr PTS  (periplasm), encoded by WP_093276652.1 and WP_093276715.1.
- H+ [periplasm] + Pyruvate [periplasm] <-> H+ [cytosol] + Pyruvate [cytosol]. Pyruvate reversible transport via proton symport (periplasm), encoded by WP_093274134.1.
- O-Acetyl-L-serine [cytosol] -> O-Acetyl-L-serine [periplasm]. O-Acetyl-L-serine export via facilitated transport, encoded by WP_093270217.1 or WP_093275952.1 or WP_093279466.1.
- Acetate [periplasm] + H+ [periplasm] <-> Acetate [cytosol] + H+ [cytosol]. Acetate reversible transport via proton symport (periplasm), encoded by WP_093274134.1.
- Acetate [periplasm] + Sodium [periplasm] <-> Acetate [cytosol] + Sodium [cytosol]. Na+/Acetate symport (periplasm), encoded by WP_093269979.1 or WP_093274134.1.
- Adenine [periplasm] + H+ [periplasm] <-> Adenine [cytosol] + H+ [cytosol]. Adenine transport via proton symport (reversible) (periplasm), encoded by WP_093276920.1 or WP_093277855.1.
- ATP [cytosol] + H2O [cytosol] + D-Alanyl-D-alanine [periplasm] -> ADP [cytosol] + D-Alanyl-D-alanine [cytosol] + H+ [cytosol] + Phosphate [cytosol]. D-alanyl-D-alanine (DalaDala) transport via ABC system (periplasm), encoded by (WP_093268619.1 and WP_093268622.1 and WP_093268889.1 and WP_093269399.1 and WP_093269401.1) or (WP_093268619.1 and WP_093268622.1 and WP_093268889.1 and WP_093269401.1 and WP_093275835.1) or (WP_093269394.1 and WP_093269396.1 and WP_093269399.1 and WP_093269401.1 and WP_093269598.1).
- L-Alanine [periplasm] + Sodium [periplasm] -> L-Alanine [cytosol] + Sodium [cytosol]. L-alanine transport in via sodium symport (periplasm), encoded by WP_093268228.1.
- Allantoin [periplasm] + H+ [periplasm] <-> Allantoin [cytosol] + H+ [cytosol]. Allantoin transport in via proton symport (periplasm), encoded by WP_093276110.1.
- Phosphoenolpyruvate [cytosol] + Arbutin [periplasm] -> Arbutin 6-phosphate [cytosol] + Pyruvate [cytosol]. Arbutin transport via PEP:Pyr PTS (periplasm), no gene assigned.
- Arsenite [cytosol] + Sodium [periplasm] -> Sodium [cytosol] + Arsenite [periplasm]. Arsenite transporter via sodium antiport (periplasm), encoded by WP_093271501.1.
- ATP [cytosol] + H2O [cytosol] + L-Aspartate [periplasm] -> ADP [cytosol] + L-Aspartate [cytosol] + H+ [cytosol] + Phosphate [cytosol]. L-aspartate transport via ABC system (periplasm) (EC 3.6.3.21), encoded by WP_093270843.1 and WP_093270846.1 and WP_093270849.1 and WP_093270851.1.
- L-Aspartate [periplasm] + 3 H+ [periplasm] -> L-Aspartate [cytosol] + 3 H+ [cytosol]. L-asparate transport via proton symport (3 H) (periplasm), encoded by WP_093272976.1 or WP_093274120.1.
- L-Aspartate [periplasm] + H+ [periplasm] -> L-Aspartate [cytosol] + H+ [cytosol]. L-aspartate transport in via proton symport (periplasm), encoded by WP_093269832.1 or WP_093272229.1.
- H+ [periplasm] + Butanol [periplasm] <-> H+ [cytosol] + Butanol [cytosol]. Butanol transport via proton symport (periplasm), no gene assigned.
- ATP [cytosol] + H2O [cytosol] + Butanesulfonate [periplasm] -> ADP [cytosol] + Butanesulfonate [cytosol] + H+ [cytosol] + Phosphate [cytosol]. Butanesulfonate transport via ABC system (periplasm), encoded by (WP_093268464.1 and WP_093271892.1 and WP_093273893.1) or (WP_093268467.1 and WP_093272751.1 and WP_093272753.1) or (WP_093272751.1 and WP_093272753.1 and WP_093272860.1).
- Butyrate (n-C4:0) [periplasm] + H+ [periplasm] <-> Butyrate (n-C4:0) [cytosol] + H+ [cytosol]. Butyrate transport via proton symport, reversible (periplasm), encoded by WP_093274134.1.
- Butyrate (n-C4:0) [periplasm] + Sodium [periplasm] -> Butyrate (n-C4:0) [cytosol] + Sodium [cytosol]. Butyrate transport via sodium symport (periplasm), encoded by WP_093274134.1.
- ATP [cytosol] + H2O [cytosol] + Cys-Gly [periplasm] -> ADP [cytosol] + Cys-Gly [cytosol] + H+ [cytosol] + Phosphate [cytosol]. L-Cysteinylglycine (Cys-Gly) transport via ABC system (periplasm), encoded by (WP_093268619.1 and WP_093268622.1 and WP_093268889.1 and WP_093269399.1 and WP_093269401.1) or (WP_093268619.1 and WP_093268622.1 and WP_093268889.1 and WP_093269401.1 and WP_093275835.1).
- Choline [periplasm] + H+ [periplasm] -> Choline [cytosol] + H+ [cytosol]. Choline transport via proton symport (periplasm), encoded by WP_093277961.1.
- Phosphoenolpyruvate [cytosol] + N,N'-diacetylchitobiose [periplasm] -> Diacetylchitobiose-6-phosphate [cytosol] + Pyruvate [cytosol]. Chitobiose transport via PEP:Pyr PTS (periplasm), encoded by WP_093276717.1.
- CO2 [periplasm] <-> CO2 [cytosol]. CO2 transporter via diffusion (periplasm), spontaneous (no gene).
- ATP [cytosol] + H2O [cytosol] + L-Carnitine [periplasm] -> ADP [cytosol] + L-Carnitine [cytosol] + H+ [cytosol] + Phosphate [cytosol]. L-carnitine transport via ABC system (periplasm), encoded by WP_093270105.1 and WP_093270108.1 and WP_093270110.1.
- L-Carnitine [periplasm] + H+ [periplasm] <-> L-Carnitine [cytosol] + H+ [cytosol]. L-carnitine outward transport (H+ antiport), no gene assigned.
- ATP [cytosol] + H2O [cytosol] + D-Carnitine [periplasm] -> ADP [cytosol] + D-Carnitine [cytosol] + H+ [cytosol] + Phosphate [cytosol]. D-carnitine transport via ABC system (periplasm), encoded by WP_093270105.1 and WP_093270108.1 and WP_093270110.1.
- D-Carnitine [periplasm] + H+ [periplasm] <-> D-Carnitine [cytosol] + H+ [cytosol]. D-carnitine outward transport (H+ antiport), no gene assigned.
- Cytosine [periplasm] + H+ [periplasm] -> Cytosine [cytosol] + H+ [cytosol]. Cytosine transport in via proton symport (periplasm), encoded by WP_093271678.1.
- ATP [cytosol] + H2O [cytosol] + Crotonobetaine [periplasm] -> ADP [cytosol] + Crotonobetaine [cytosol] + H+ [cytosol] + Phosphate [cytosol]. Crotonobetaine transport via ABC system (periplasm), encoded by WP_093270105.1 and WP_093270108.1 and WP_093270110.1.
- Crotonobetaine [periplasm] + H+ [periplasm] <-> Crotonobetaine [cytosol] + H+ [cytosol]. Cronobetaine outward transport (H+ antiport), no gene assigned.
- H+ [periplasm] + D-Lactate [periplasm] <-> H+ [cytosol] + D-Lactate [cytosol]. D-lactate transport via proton symport (periplasm), encoded by WP_093279367.1.
- ATP [cytosol] + H2O [cytosol] + Ethanesulfonate [periplasm] -> ADP [cytosol] + Ethanesulfonate [cytosol] + H+ [cytosol] + Phosphate [cytosol]. Ethanesulfonate transport via ABC system (periplasm), encoded by (WP_093268464.1 and WP_093271892.1 and WP_093273893.1) or (WP_093272751.1 and WP_093272753.1 and WP_093272860.1).
- Ethanol [periplasm] <-> Ethanol [cytosol]. Ethanol reversible transport via diffusion (periplasm), spontaneous (no gene).
- Formaldehyde [periplasm] <-> Formaldehyde [cytosol]. Formaldehyde transport via diffusion (periplasm), spontaneous (no gene).
- GTP [cytosol] + H2O [cytosol] + Fe2+ [periplasm] -> Fe2+ [cytosol] + GDP [cytosol] + H+ [cytosol] + Phosphate [cytosol]. Iron (II) transport via ABC system (GTP) (periplasm), encoded by WP_093275388.1.
- GTP [cytosol] + H2O [cytosol] + Fe3+ [periplasm] -> Fe3+ [cytosol] + GDP [cytosol] + H+ [cytosol] + Phosphate [cytosol]. Iron (III) transport via ABC system (GTP) (periplasm), encoded by WP_093275388.1.
- ATP [cytosol] + Enterochelin [cytosol] + H2O [cytosol] -> ADP [cytosol] + H+ [cytosol] + Phosphate [cytosol] + Enterochelin [periplasm]. Enterochelin transport2 via ABC system periplasm, encoded by WP_093276006.1.
- ATP [cytosol] + H2O [cytosol] + Ferrioxamine-G-fe [periplasm] -> ADP [cytosol] + H+ [cytosol] + Phosphate [cytosol] + Ferrioxamine-G-fe [cytosol]. Ferrioxamine G fe transport via ABC system periplasm, no gene assigned.
- Ferrioxamine-G [periplasm] <-> Ferrioxamine-G [cytosol]. Ferrioxamine G facilitated transport periplasm, no gene assigned.
- Phosphoenolpyruvate [cytosol] + D-Fructose [periplasm] -> D-Fructose 1-phosphate [cytosol] + Pyruvate [cytosol]. D-fructose transport via PEP:Pyr PTS (periplasm), encoded by (WP_093271278.1 and WP_093271283.1 and WP_093276715.1) or (WP_093271278.1 and WP_093271283.1 and WP_093276715.1 and WP_093276717.1).
- D-Fructuronate [periplasm] + H+ [periplasm] <-> D-Fructuronate [cytosol] + H+ [cytosol]. D-fructuronate transport via proton symport, reversible (periplasm), encoded by WP_093274615.1.
- Fumarate [periplasm] + 3 H+ [periplasm] -> Fumarate [cytosol] + 3 H+ [cytosol]. Fumarate transport via proton symport (3 H) (periplasm), encoded by WP_093271397.1 or WP_093272976.1 or WP_093274120.1.
- Succinate [cytosol] + Fumarate [periplasm] <-> Fumarate [cytosol] + Succinate [periplasm]. Succinate:fumarate antiporter (periplasm), encoded by WP_093271397.1 or WP_093272976.1 or WP_093274120.1.
- 3 H+ [periplasm] + Succinate [periplasm] -> 3 H+ [cytosol] + Succinate [cytosol]. Succintate transport via proton symport (3 H) (periplasm), encoded by WP_093272976.1 or WP_093274120.1.
- ATP [cytosol] + H2O [cytosol] + Sn-Glycero-3-phosphocholine [periplasm] -> ADP [cytosol] + Sn-Glycero-3-phosphocholine [cytosol] + H+ [cytosol] + Phosphate [cytosol]. Sn-glycerol-3-phosphocholine transport via ABC system (periplasm), encoded by (WP_093269608.1 and WP_093276478.1 and WP_093276480.1 and WP_093276572.1) or (WP_093271540.1 and WP_093276480.1 and WP_093276483.1 and WP_093276572.1) or (WP_093276478.1 and WP_093276480.1 and WP_093276483.1 and WP_093276572.1).
- ATP [cytosol] + H2O [cytosol] + Sn-Glycero-3-phosphoethanolamine [periplasm] -> ADP [cytosol] + Sn-Glycero-3-phosphoethanolamine [cytosol] + H+ [cytosol] + Phosphate [cytosol]. Sn-glycerol-3-phosphoethanolamine transport via ABC system (periplasm), encoded by (WP_093269608.1 and WP_093276478.1 and WP_093276480.1 and WP_093276572.1) or (WP_093271540.1 and WP_093276480.1 and WP_093276483.1 and WP_093276572.1) or (WP_093276478.1 and WP_093276480.1 and WP_093276483.1 and WP_093276572.1).
- ATP [cytosol] + H2O [cytosol] + Glycerophosphoglycerol [periplasm] -> ADP [cytosol] + Glycerophosphoglycerol [cytosol] + H+ [cytosol] + Phosphate [cytosol]. Sn-glycerol-3-phosphoglycerol transport via ABC system (periplasm), encoded by (WP_093269608.1 and WP_093276478.1 and WP_093276480.1 and WP_093276572.1) or (WP_093271540.1 and WP_093276480.1 and WP_093276483.1 and WP_093276572.1) or (WP_093276478.1 and WP_093276480.1 and WP_093276483.1 and WP_093276572.1).
- ATP [cytosol] + H2O [cytosol] + Sn-Glycero-3-phospho-1-inositol [periplasm] -> ADP [cytosol] + Sn-Glycero-3-phospho-1-inositol [cytosol] + H+ [cytosol] + Phosphate [cytosol]. Sn-glycerol-3-phosphoethanolamine transport via ABC system (periplasm), encoded by (WP_093269608.1 and WP_093276478.1 and WP_093276480.1 and WP_093276572.1) or (WP_093271540.1 and WP_093276480.1 and WP_093276483.1 and WP_093276572.1) or (WP_093276478.1 and WP_093276480.1 and WP_093276483.1 and WP_093276572.1).
- ATP [cytosol] + H2O [cytosol] + Glycerophosphoserine [periplasm] -> ADP [cytosol] + Glycerophosphoserine [cytosol] + H+ [cytosol] + Phosphate [cytosol]. Sn-glycerol-3-phosphoserine transport via ABC system (periplasm), encoded by (WP_093269608.1 and WP_093276478.1 and WP_093276480.1 and WP_093276572.1) or (WP_093271540.1 and WP_093276480.1 and WP_093276483.1 and WP_093276572.1) or (WP_093276478.1 and WP_093276480.1 and WP_093276483.1 and WP_093276572.1).
- ATP [cytosol] + H2O [cytosol] + D-Galactose [periplasm] -> ADP [cytosol] + D-Galactose [cytosol] + H+ [cytosol] + Phosphate [cytosol]. D-galactose transport via ABC system (periplasm) (EC 3.6.3.17), encoded by (WP_093268238.1 and WP_093268240.1 and WP_093269168.1) or (WP_093268238.1 and WP_093269168.1 and WP_093273593.1) or (WP_093268238.1 and WP_093269168.1 and WP_093279173.1) or (WP_093279426.1 and WP_093279427.1 and WP_093279428.1 and WP_093279429.1).
- D-Galactose [periplasm] + H+ [periplasm] -> D-Galactose [cytosol] + H+ [cytosol]. D-galactose transport in via proton symport (periplasm), encoded by WP_093274172.1.
- ATP [cytosol] + H2O [cytosol] + D-Glucose [periplasm] -> ADP [cytosol] + D-Glucose [cytosol] + H+ [cytosol] + Phosphate [cytosol]. D-glucose transport via ABC system (periplasm) (EC 3.6.3.17), encoded by (WP_093268238.1 and WP_093268240.1 and WP_093269168.1) or (WP_093268238.1 and WP_093269168.1 and WP_093273593.1) or (WP_093268238.1 and WP_093269168.1 and WP_093279173.1) or (WP_093271959.1 and WP_093271961.1 and WP_093271964.1 and WP_093271966.1).
- D-Gluconate [periplasm] + H+ [periplasm] <-> D-Gluconate [cytosol] + H+ [cytosol]. D-gluconate transport via proton symport, reversible (periplasm), encoded by WP_093274615.1 or WP_093274763.1.
- Phosphoenolpyruvate [cytosol] + D-Glucose [periplasm] -> D-Glucose 6-phosphate [cytosol] + Pyruvate [cytosol]. D-glucose transport via PEP:Pyr PTS (periplasm), encoded by WP_093276715.1 and WP_093276720.1.
- D-Glucose [periplasm] + H+ [periplasm] -> D-Glucose [cytosol] + H+ [cytosol]. D-glucose transport in via proton symport (periplasm), encoded by WP_093274172.1.
- ATP [cytosol] + H2O [cytosol] + L-Glutamine [periplasm] -> ADP [cytosol] + L-Glutamine [cytosol] + H+ [cytosol] + Phosphate [cytosol]. L-glutamine transport via ABC system (periplasm) (EC 3.6.3.21), encoded by (WP_093276116.1 and WP_093279158.1) or (WP_093271666.1 and WP_093279011.1 and WP_093279158.1) or (WP_093276116.1 and WP_093279158.1 and WP_093279507.1) or (WP_093279158.1 and WP_093279189.1 and WP_093279507.1).
- ATP [cytosol] + H2O [cytosol] + L-Glutamate [periplasm] -> ADP [cytosol] + L-Glutamate [cytosol] + H+ [cytosol] + Phosphate [cytosol]. L-glutamate transport via ABC system (periplasm) (EC 3.6.3.21), encoded by WP_093270843.1 and WP_093270846.1 and WP_093270849.1 and WP_093270851.1.
- L-Glutamate [periplasm] + H+ [periplasm] <-> L-Glutamate [cytosol] + H+ [cytosol]. L-glutamate transport via proton symport, reversible (periplasm), encoded by WP_093269832.1 or WP_093272229.1.
- L-Glutamate [periplasm] + Sodium [periplasm] -> L-Glutamate [cytosol] + Sodium [cytosol]. Na+/glutamate symport (periplasm), encoded by WP_093279102.1.
- D-Glyceraldehyde [periplasm] <-> D-Glyceraldehyde [cytosol]. Glyceraldehyde facilitated diffusion (periplasm), encoded by WP_093273230.1 or WP_093275186.1.
- ATP [cytosol] + H2O [cytosol] + Glycine betaine [periplasm] -> ADP [cytosol] + Glycine betaine [cytosol] + H+ [cytosol] + Phosphate [cytosol]. Glycine betaine transport via ABC system (periplasm), encoded by WP_093272735.1 and WP_093272737.1 and WP_093272739.1.
- ATP [cytosol] + H2O [cytosol] + Glycerol 2-phosphate [periplasm] -> ADP [cytosol] + Glycerol 2-phosphate [cytosol] + H+ [cytosol] + Phosphate [cytosol]. Sn-Glycerol 2-phosphate transport via ABC system (periplasm), encoded by (WP_093271540.1 and WP_093276480.1 and WP_093276483.1 and WP_093276572.1) or (WP_093276478.1 and WP_093276480.1 and WP_093276483.1 and WP_093276572.1).
- ATP [cytosol] + H2O [cytosol] + Glycerol 3-phosphate [periplasm] -> ADP [cytosol] + Glycerol 3-phosphate [cytosol] + H+ [cytosol] + Phosphate [cytosol]. Sn-Glycerol 3-phosphate transport via ABC system (periplasm) (EC 3.6.3.20), encoded by (WP_093269608.1 and WP_093276478.1 and WP_093276480.1 and WP_093276572.1) or (WP_093271540.1 and WP_093276480.1 and WP_093276483.1 and WP_093276572.1) or (WP_093276478.1 and WP_093276480.1 and WP_093276483.1 and WP_093276572.1).
- Glycolate [periplasm] + H+ [periplasm] <-> Glycolate [cytosol] + H+ [cytosol]. Glycolate transport via proton symport, reversible (periplasm), encoded by WP_093279367.1.
- Glycolate [periplasm] + Sodium [periplasm] -> Glycolate [cytosol] + Sodium [cytosol]. Glycolate transport via sodium symport (periplasm), encoded by WP_093269979.1.
- Glycerol [cytosol] <-> Glycerol [periplasm]. Glycerol transport via channel (periplasm), encoded by WP_093273230.1 or WP_093275186.1 (can also be spontaneous).
- Glycine [periplasm] + Sodium [periplasm] -> Glycine [cytosol] + Sodium [cytosol]. Glycine transport in via sodium symport (periplasm), encoded by WP_093268228.1.
- Guanine [periplasm] + H+ [periplasm] -> Guanine [cytosol] + H+ [cytosol]. Guanine transport in via proton symport (periplasm), encoded by WP_093277855.1.
- Guanine [periplasm] <-> Guanine [cytosol]. Guanine transport via diffusion (periplasm), encoded by WP_093276099.1.
- H2O [periplasm] <-> H2O [cytosol]. H2O transport via diffusion (periplasm), encoded by WP_093277073.1 (can also be spontaneous).
- Hydrogen sulfide [cytosol] -> Hydrogen sulfide [periplasm]. H2s transport (periplasm), spontaneous (no gene).
- H2 [periplasm] <-> H2 [cytosol]. Hydrogen transport diffusion (periplasm), spontaneous (no gene).
- H+ [periplasm] + Hexanoate (n-C6:0) [periplasm] <-> H+ [cytosol] + Hexanoate (n-C6:0) [cytosol]. Hexanoate transport via proton symport, reversible (periplasm), no gene assigned.
- ATP [cytosol] + H2O [cytosol] + L-Histidine [periplasm] -> ADP [cytosol] + H+ [cytosol] + L-Histidine [cytosol] + Phosphate [cytosol]. L-histidine transport via ABC system (periplasm) (EC 3.6.3.21), encoded by (WP_093276116.1 and WP_093279158.1) or (WP_093270843.1 and WP_093270846.1 and WP_093270849.1 and WP_093270851.1).
- L-Homoserine [cytosol] + H+ [periplasm] -> H+ [cytosol] + L-Homoserine [periplasm]. L-homoserineserine efflux via proton symport, encoded by WP_093269493.1.
- H+ [periplasm] + L-Idonate [periplasm] <-> H+ [cytosol] + L-Idonate [cytosol]. L-idonate transport via proton symport, reversible (periplasm) (EC 3.6.3), encoded by WP_093274763.1.
- ATP [cytosol] + H2O [cytosol] + L-Isoleucine [periplasm] -> ADP [cytosol] + H+ [cytosol] + L-Isoleucine [cytosol] + Phosphate [cytosol]. L-isoleucine transport via ABC system (periplasm), encoded by WP_093270843.1 and WP_093270846.1 and WP_093270849.1 and WP_093270851.1.
- H+ [periplasm] + L-Isoleucine [periplasm] <-> H+ [cytosol] + L-Isoleucine [cytosol]. L-isoleucine reversible transport via proton symport (periplasm), encoded by WP_093273777.1.
- H+ [cytosol] + Indole [cytosol] -> H+ [periplasm] + Indole [periplasm]. Indole transport via proton symport, irreversible (periplasm), encoded by WP_093271509.1 or (WP_093271506.1 and WP_093271509.1) or (WP_093268094.1 and WP_093271506.1 and WP_093271509.1).
- ATP [cytosol] + H2O [cytosol] + Isethionic acid [periplasm] -> ADP [cytosol] + H+ [cytosol] + Isethionic acid [cytosol] + Phosphate [cytosol]. Isethionate transport via ABC system (periplasm), encoded by (WP_093268464.1 and WP_093271892.1 and WP_093273893.1) or (WP_093268467.1 and WP_093272751.1 and WP_093272753.1) or (WP_093272751.1 and WP_093272753.1 and WP_093272860.1).
- ATP [cytosol] + H2O [cytosol] + KDO(2)-lipid IV(A) [cytosol] -> ADP [cytosol] + H+ [cytosol] + Phosphate [cytosol] + KDO(2)-lipid IV(A) [periplasm]. KDO(2)-lipid IV A transport via ABC system (periplasm), encoded by WP_093269073.1 or WP_093278527.1.
- L-alanine-D-glutamate [periplasm] + H+ [periplasm] -> L-alanine-D-glutamate [cytosol] + H+ [cytosol]. L-alanyl-D-glutamate transport in via proton symport (periplasm), encoded by WP_093276667.1.
- L-alanine-L-glutamate [periplasm] + H+ [periplasm] -> L-alanine-L-glutamate [cytosol] + H+ [cytosol]. L-alanyl-L-glutamate transport in via proton symport (periplasm), encoded by WP_093276667.1.
- Lactose [cytosol] + H+ [periplasm] -> H+ [cytosol] + Lactose [periplasm]. Lactose transport via proton aniport (periplasm), encoded by WP_093269816.1 or WP_093278743.1.